A KEGG organism pathway
Organism: Pichia kudriavzevii (Eukaryotes > Fungi > Ascomycetes > Pichiomycetes)
Genes are placed on KEGG's reference pathway by orthology. The organism may not use every step.

## Interactions and regulation (reference wiring, genes placed by orthology)
- D-Glucose is linked to C5L36_0E00630 [GNAI] (relation type not given).
- C5L36_0E00630 [GNAI] activates C5L36_0C03120 [adenylate cyclase].
- C5L36_0C06230 [KRAS]/C5L36_0A11410 [KRAS] activates C5L36_0C03120 [adenylate cyclase].
- C5L36_0D00170 [HORMAD] indirectly inhibits C5L36_0C10270 [SWE1] by phosphorylation.
- C5L36_0C10270 [SWE1] inhibits C5L36_0E00570 [CDC28] by phosphorylation.
- The complex of C5L36_0D03820 [DDC1] + C5L36_0D02040 [MEC3] binds C5L36_0B10530 [HRAD17].
- The complex of C5L36_0D03820 [DDC1] + C5L36_0D02040 [MEC3] activates C5L36_0A03060 [MEC1].
- C5L36_0A03060 [MEC1] activates C5L36_0B06200 [CHEK1] and C5L36_0D00560 [RAD53] by phosphorylation.
- C5L36_0D00560 [RAD53] activates C5L36_0C05810 [CDC5] by phosphorylation.
- C5L36_0C05810 [CDC5] indirectly activates C5L36_0B04490 [CDC14].
- C5L36_0B04490 [CDC14] indirectly activates C5L36_0E00570 [CDC28].
- C5L36_0E00570 [CDC28] inhibits C5L36_0D05770 [AMA1] by phosphorylation.
- C5L36_0B10530 [HRAD17] activates C5L36_0A03060 [MEC1].
- C5L36_0A13030 [MAD2] inhibits the complex of C5L36_0C06370 [APC1] group (C5L36_0C06370 [APC1], C5L36_0A01700 [APC2], C5L36_0B08810 [APC3], C5L36_0C00760 [APC4], C5L36_0B11500 [APC5], C5L36_0C04450 [APC6], C5L36_0C00800 [APC8], C5L36_0E03140 [APC10], C5L36_0B07375 [APC11]) + C5L36_0A07570 [CDC20].
- The complex of C5L36_0E00570 [CDC28] + C5L36_0C05530 [CLN3] activates the complex of C5L36_0A02090 [SWI6] + C5L36_0E03830 [SWI4] by phosphorylation.
- C5L36_0B01960 [PKA]/C5L36_0D01850 [PKA] activates C5L36_0A08110 [EFG1] by phosphorylation.
- C5L36_0B04650 [ESP1] inhibits the complex of C5L36_0A08530 [SMC3] + C5L36_0B05940 [SMC1] + C5L36_0B08700 [STAG1_2] and C5L36_0B04490 [CDC14].
- C5L36_0B04650 [ESP1] inhibits the complex of C5L36_0A08530 [SMC3] + C5L36_0B05940 [SMC1] + C5L36_0B08700 [STAG1_2].
- C5L36_0B01960 [PKA]/C5L36_0D01850 [PKA] inhibits C5L36_0B10390 [RIM15] by phosphorylation.
- C5L36_0E00570 [CDC28] activates C5L36_0C04180 [CDC6] by phosphorylation.
- C5L36_0C04180 [CDC6] binds C5L36_0A04380 [ORC1] group (C5L36_0A04380 [ORC1], C5L36_0B04510 [ORC2], C5L36_0A07790 [ORC3], C5L36_0B09730 [ORC4], C5L36_0C04770 [ORC5], C5L36_0E00930 [ORC6]).
- C5L36_0A04380 [ORC1] group binds C5L36_0A02870 [MCM5] group (C5L36_0A02870 [MCM5], C5L36_0B09900 [MCM7], C5L36_0B08010 [MCM4], C5L36_0A00940 [MCM2], C5L36_0D04140 [MCM3], C5L36_0B02090 [MCM6]).
- C5L36_0B01640 [CDC45] binds C5L36_0A02870 [MCM5] group.
- The complex of C5L36_0B01400 [CDC7] + C5L36_0D04960 [DBF4] activates C5L36_0A02870 [MCM5] group by phosphorylation.

## Genes
- C5L36_0B01020: uncharacterized protein [K07203; EC 2.7.11.1]
- C5L36_0C05530: uncharacterized protein [K06646]
- C5L36_0E00570: uncharacterized protein [K04563; EC 2.7.11.22]
- C5L36_0E03830: uncharacterized protein [K06649]
- C5L36_0A02090: uncharacterized protein [K06648]
- C5L36_0B01580: uncharacterized protein [K09358]
- C5L36_0D01870: uncharacterized protein [K08139]
- C5L36_0A06700: uncharacterized protein [K08139]
- C5L36_0B08990: uncharacterized protein [K08139]
- C5L36_0D05560: uncharacterized protein [K08139]
- C5L36_0B05330: uncharacterized protein [K08139]
- C5L36_0A06800: uncharacterized protein [K08139]
- C5L36_0B01440: uncharacterized protein [K08139]
- C5L36_0C10540: uncharacterized protein [K12761; EC 2.7.11.1]
- C5L36_0E00630: uncharacterized protein [K04630]
- C5L36_0C06230: uncharacterized protein [K07827]
- C5L36_0A11410: uncharacterized protein [K07827]
- C5L36_0C03120: uncharacterized protein [K01768; EC 4.6.1.1]
- C5L36_0B01960: uncharacterized protein [K04345; EC 2.7.11.11]
- C5L36_0D01850: uncharacterized protein [K04345; EC 2.7.11.11]
- C5L36_0A08110: uncharacterized protein [K12763]
- C5L36_0D05450: uncharacterized protein [K12765; EC 2.7.11.1]
- C5L36_0C04180: uncharacterized protein [K02213]
- C5L36_0A04380: uncharacterized protein [K02603]
- C5L36_0B04510: uncharacterized protein [K02604]
- C5L36_0A07790: uncharacterized protein [K02605]
- C5L36_0B09730: uncharacterized protein [K02606]
- C5L36_0C04770: uncharacterized protein [K02607]
- C5L36_0E00930: uncharacterized protein [K02608]
- C5L36_0A00940: uncharacterized protein [K02540; EC 5.6.2.3]
- C5L36_0D04140: uncharacterized protein [K02541; EC 5.6.2.3]
- C5L36_0B08010: uncharacterized protein [K02212; EC 5.6.2.3]
- C5L36_0A02870: uncharacterized protein [K02209; EC 5.6.2.3]
- C5L36_0B02090: uncharacterized protein [K02542; EC 5.6.2.3]
- C5L36_0B09900: uncharacterized protein [K02210; EC 5.6.2.3]
- C5L36_0B01640: uncharacterized protein [K06628]
- C5L36_0B01400: uncharacterized protein [K02214; EC 2.7.11.1]
- C5L36_0D04960: uncharacterized protein [K02309]
- C5L36_0B10390: uncharacterized protein [K12767; EC 2.7.11.36]
- C5L36_0A00270: uncharacterized protein [K10878]
- C5L36_0B11650: uncharacterized protein [K10872]
- C5L36_0E01070: uncharacterized protein [K12771; EC 2.7.11.1]
- C5L36_0E02030: uncharacterized protein [K06659]
- C5L36_0C05810: uncharacterized protein [K06660; EC 2.7.11.21]
- C5L36_0B04490: uncharacterized protein [K06639; EC 3.1.3.16, 3.1.3.48]
- C5L36_0D02090: uncharacterized protein [K06269; EC 3.1.3.16]
- C5L36_0A02970: uncharacterized protein [K06269; EC 3.1.3.16]
- C5L36_0B05380: uncharacterized protein [K06269; EC 3.1.3.16]
- C5L36_0C09730: uncharacterized protein [K12776; EC 2.7.11.1]
- C5L36_0D00170: uncharacterized protein [K12778]
- C5L36_0C10270: uncharacterized protein [K03114; EC 2.7.11.1]
- C5L36_0D02040: uncharacterized protein [K02544]
- C5L36_0D03820: uncharacterized protein [K06663]
- C5L36_0B10530: uncharacterized protein [K06662]
- C5L36_0A03060: uncharacterized protein [K02543]
- C5L36_0D00560: uncharacterized protein [K02831; EC 2.7.11.-]
- C5L36_0B06200: uncharacterized protein [K02216; EC 2.7.11.1]
- C5L36_0B04650: uncharacterized protein [K02365; EC 3.4.22.49]
- C5L36_0B05940: uncharacterized protein [K06636]
- C5L36_0A08530: uncharacterized protein [K06669]
- C5L36_0B08700: uncharacterized protein [K06671]
- C5L36_0A13030: uncharacterized protein [K02537]
- C5L36_0C06370: uncharacterized protein [K03348]
- C5L36_0A01700: uncharacterized protein [K03349]
- C5L36_0B08810: uncharacterized protein [K03350]
- C5L36_0C00760: uncharacterized protein [K03351]
- C5L36_0B11500: uncharacterized protein [K03352]
- C5L36_0C04450: uncharacterized protein [K03353]
- C5L36_0C00800: uncharacterized protein [K03355]
- C5L36_0E03140: uncharacterized protein [K03357]
- C5L36_0B07375: uncharacterized protein [K03358]
- C5L36_0A07570: uncharacterized protein [K03363]
- C5L36_0C11130: uncharacterized protein [K02178; EC 2.7.11.1]
- C5L36_0A05460: uncharacterized protein [K11584]
- C5L36_0D05640: uncharacterized protein [K04382; EC 3.1.3.16]
- C5L36_0B00320: uncharacterized protein [K03456]
- C5L36_0D05770: uncharacterized protein [K12782]

The pathway described above: Meiosis - yeast - Pichia kudriavzevii
KEGG pathway pkz04113
Class: Cellular Processes > Cell growth and death
